# Nitrogen metabolism - Chlorocebus sabaeus (green monkey)
KEGG pathway csab00910
Organism: Chlorocebus sabaeus (green monkey) (Eukaryotes > Animals > Mammals > Primates)
Derived from the reference map by orthology, which does not show that the pathway is active here.
Class: Metabolism > Energy metabolism

## Reactions
  Ammonia => Carbamoyl phosphate. 2 ATP + Ammonia + CO2 + H2O <=> 2 ADP + Orthophosphate + Carbamoyl phosphate (R00149, EC 6.3.4.16). Catalysed by carbamoyl-phosphate synthase (ammonia): CPS1 (103217763).
  Ammonia => L-Glutamine. ATP + L-Glutamate + Ammonia <=> ADP + Orthophosphate + L-Glutamine (R00253, EC 6.3.1.2). Catalysed by glutamine synthetase: GLUL (103230475).
  L-Glutamate <=> Ammonia. L-Glutamate + NAD+ + H2O <=> 2-Oxoglutarate + Ammonia + NADH + H+ (R00243, EC 1.4.1.3). Catalysed by glutamate dehydrogenase (NAD(P)+): 103215856, GLUD1 (103215860).
  L-Glutamate <=> Ammonia. L-Glutamate + NADP+ + H2O <=> 2-Oxoglutarate + Ammonia + NADPH + H+ (R00248, EC 1.4.1.3). Catalysed by glutamate dehydrogenase (NAD(P)+): 103215856, GLUD1.
  CO2 => HCO3-. HCO3- + H+ <=> CO2 + H2O (R10092, EC 4.2.1.1). Catalysed by carbonic anhydrase: CA5A (103233442), CA13 (103237064), CA1 (103237067), CA3 (103237069), CA7 (103233129), CA8 (103236854), CA9 (103219221), CA12 (103245509), CA6 (103225649), CA5B (103231640), CA14 (103247188); carbonic anhydrase 2: CA2 (103237071); carbonic anhydrase 4: CA4 (103242801).
